Organism: Compostimonas suwonensis. Proteins placed by automatic annotation (unreviewed entries).

Sub-pathway: (S)-tetrahydrodipicolinate from L-aspartate
Step 1 of 4: aspartate kinase (EC 2.7.2.4). Genes: CLV54_2972 (A0A2M9BCE1)
  L-aspartate + ATP = 4-phospho-L-aspartate + ADP [RHEA:23776]
Step 2 of 4: aspartate-semialdehyde dehydrogenase (EC 1.2.1.11). Genes: asd (CLV54_2971, A0A2M9BCJ0)
  L-aspartate 4-semialdehyde + phosphate + NADP(+) = 4-phospho-L-aspartate + NADPH + H(+) [RHEA:24284]
Step 3 of 4: 4-hydroxy-tetrahydrodipicolinate synthase (EC 4.3.3.7). Genes: dapA (CLV54_2293, A0A2M9BTR6)
  L-aspartate 4-semialdehyde + pyruvate = (2S,4S)-4-hydroxy-2,3,4,5-tetrahydrodipicolinate + H2O + H(+) [RHEA:34171]
Step 4 of 4: 4-hydroxy-tetrahydrodipicolinate reductase (EC 1.17.1.8). Genes: dapB (CLV54_2299, A0A2M9BTT6)
  (S)-2,3,4,5-tetrahydrodipicolinate + NAD(+) + H2O = (2S,4S)-4-hydroxy-2,3,4,5-tetrahydrodipicolinate + NADH + H(+) [RHEA:35323]
  (S)-2,3,4,5-tetrahydrodipicolinate + NADP(+) + H2O = (2S,4S)-4-hydroxy-2,3,4,5-tetrahydrodipicolinate + NADPH + H(+) [RHEA:35331]

Sub-pathway: LL-2,6-diaminopimelate from (S)-tetrahydrodipicolinate (succinylase route)
Step 1 of 3: 2,3,4,5-tetrahydropyridine-2,6-dicarboxylate N-succinyltransferase (EC 2.3.1.117). Genes: dapD (CLV54_2058, A0A2M9BWD2)
  (S)-2,3,4,5-tetrahydrodipicolinate + succinyl-CoA + H2O = (S)-2-succinylamino-6-oxoheptanedioate + CoA [RHEA:17325]

Sub-pathway: DL-2,6-diaminopimelate from LL-2,6-diaminopimelate
Step 1 of 1: diaminopimelate epimerase (EC 5.1.1.7). Genes: dapF (CLV54_2278, A0A2M9BTQ0)
  (2S,6S)-2,6-diaminopimelate = meso-2,6-diaminopimelate [RHEA:15393]

Sub-pathway: L-lysine from DL-2,6-diaminopimelate
Step 1 of 1: diaminopimelate decarboxylase (EC 4.1.1.20). Genes: lysA (CLV54_2551, A0A2M9BUH4)
  meso-2,6-diaminopimelate + H(+) = L-lysine + CO2 [RHEA:15101]

Pathway: L-lysine biosynthesis via DAP pathway (amino-acid biosynthesis) in Compostimonas suwonensis.
